Gluconeogenesis in Bifidobacterium cuniculi

Class: Carbohydrate biosynthesis. Proteins placed by automatic annotation (unreviewed entries).

Member: glucose-6-phosphate isomerase (EC 5.3.1.9). Genes: pgi (BCUN_1142, A0A087AWR5)
  alpha-D-glucose 6-phosphate = beta-D-fructose 6-phosphate [RHEA:11816]
Member: triose-phosphate isomerase (EC 5.3.1.1). Genes: tpiA (BCUN_0505, A0A087B4Q5)
  D-glyceraldehyde 3-phosphate = dihydroxyacetone phosphate [RHEA:18585]
